L-tryptophan biosynthesis in Nocardioides szechwanensis

Class: Amino-acid biosynthesis. Proteins placed by automatic annotation (unreviewed entries).

Sub-pathway: L-tryptophan from chorismate
Step 2 of 5: anthranilate phosphoribosyltransferase (EC 2.4.2.18). Genes: trpD (SAMN05192576_0682, A0A1G9V7W6)
  N-(5-phospho-beta-D-ribosyl)anthranilate + diphosphate = 5-phospho-alpha-D-ribose 1-diphosphate + anthranilate [RHEA:11768]
Step 4 of 5: indole-3-glycerol-phosphate synthase (EC 4.1.1.48). Genes: trpC (SAMN05192576_0808, A0A1G9VMQ6)
  1-(2-carboxyphenylamino)-1-deoxy-D-ribulose 5-phosphate + H(+) = (1S,2R)-1-C-(indol-3-yl)glycerol 3-phosphate + CO2 + H2O [RHEA:23476]
Step 5 of 5: tryptophan synthase (EC 4.2.1.20). Genes: trpB (SAMN05192576_0809, A0A1G9VMM4), trpA (SAMN05192576_0810, A0A1G9VMY5)
  (1S,2R)-1-C-(indol-3-yl)glycerol 3-phosphate + L-serine = D-glyceraldehyde 3-phosphate + L-tryptophan + H2O [RHEA:10532]
